Organism: Sorghum bicolor
Source: MapMan bin assignment (PLAZA 5.0)

CDP-ethanolamine pathway (7):
- LOC110437030 (ethanolamine-phosphate cytidylyltransferase-like)
- LOC8061030 (serine decarboxylase 1)
- LOC8062737 (probable ethanolamine kinase)
- LOC8068243 (choline/ethanolaminephosphotransferase 1)
- LOC8070747 (choline/ethanolaminephosphotransferase 1)
- LOC8077410 (serine decarboxylase 1)
- LOC8083030 (ethanolamine-phosphate cytidylyltransferase)

Extramitochondrial phosphatidylserine decarboxylation pathway (1):
LOC8077390

Mitochondrial phosphatidylserine decarboxylation pathway (6):
LOC8055574 LOC8055867 LOC8068446 LOC8077729 LOC8079648 LOC8082636

Acyltransferase (3):
LOC110430513, LOC8079386, LOC8065613

MapMan bin: Lipid metabolism > glycerolipid biosynthesis > phosphatidylethanolamine
Identifier: 5.2.4
Parent bin: Lipid metabolism > glycerolipid biosynthesis
Child terms with annotated genes: Lipid metabolism > glycerolipid biosynthesis > phosphatidylethanolamine > CDP-ethanolamine pathway (7); Lipid metabolism > glycerolipid biosynthesis > phosphatidylethanolamine > extramitochondrial phosphatidylserine decarboxylation pathway (1); Lipid metabolism > glycerolipid biosynthesis > phosphatidylethanolamine > mitochondrial phosphatidylserine decarboxylation pathway (6); Lipid metabolism > glycerolipid biosynthesis > phosphatidylethanolamine > lyso-phosphatidylethanolamine acyltransferase (LPEAT) (3)
